Organism: Methanocorpusculum labreanum Z. Proteins placed by automatic annotation (unreviewed entries).

Other members. Genes: Mlab_0314 (A2SQ84)

Pathway: coenzyme F420 biosynthesis (cofactor biosynthesis) in Methanocorpusculum labreanum Z.
